MapMan bin: Chromatin organisation > post-translational histone modification > histone lysine methylation > COMPASS histone trimethylation complex > component RBL
Species: Sorghum bicolor
Database: MapMan bin assignment (PLAZA 5.0)
Identifier: 12.3.3.1.2
Parent bin: Chromatin organisation > post-translational histone modification > histone lysine methylation > COMPASS histone trimethylation complex

Genes assigned to this bin (1):
- LOC8081855 (protein RBL)
